D-alanine biosynthesis in Fontibacillus phaseoli

Class: Amino-acid biosynthesis. Proteins placed by automatic annotation (unreviewed entries).

Sub-pathway: D-alanine from L-alanine
Step 1 of 1: alanine racemase (EC 5.1.1.1). Genes: DFP94_103201 (A0A369BGD4)
  L-alanine = D-alanine [RHEA:20249]
